MapMan bin: RNA processing > organelle machinery > pre-mRNA splicing > mitochondrial RNA splicing > splicing factor (CFM9)
Species: Amborella trichopoda
Database: MapMan bin assignment (PLAZA 5.0)
Identifier: 16.11.4.2.7
Parent bin: RNA processing > organelle machinery > pre-mRNA splicing > mitochondrial RNA splicing

Genes assigned to this bin (1):
- ATR0824G238
